Organism: Oryza sativa ssp. indica
Source: MapMan bin assignment (PLAZA 5.0)

N-degron pathways (30):
OsR498G0100162900.01, OsR498G0100173700.01, OsR498G0100258300.01, OsR498G0100288300.01, OsR498G0203464300.01, OsR498G0203562100.01, OsR498G0203562900.01, OsR498G0204110200.01, OsR498G0204337000.01, OsR498G0305528700.01, OsR498G0306694600.01, OsR498G0306696300.01, OsR498G0306795400.01, OsR498G0407559800.01, OsR498G0509787900.01, OsR498G0510758400.01, OsR498G0510948800.01, OsR498G0511444700.01, OsR498G0611762600.01, OsR498G0612856600.01, OsR498G0612960000.01, OsR498G0613033800.01, OsR498G0815023200.01, OsR498G0815124300.01, OsR498G0816320800.01,
OsR498G0917094200.01, OsR498G1018814700.01, OsR498G1018863400.01, OsR498G1120608000.01, OsR498G1222137600.01

Conjugation (413):
OsR498G0100017400.01, OsR498G0100024900.01, OsR498G0100067400.01, OsR498G0100082900.01, OsR498G0100209200.01, OsR498G0100266100.01, OsR498G0100404400.01, OsR498G0100493200.01, OsR498G0100634700.01, OsR498G0100674900.01, OsR498G0100751600.01, OsR498G0100907900.01, OsR498G0100968000.01, OsR498G0100968500.01, OsR498G0100984500.01, OsR498G0101041900.01, OsR498G0101050300.01, OsR498G0101503900.01, OsR498G0101693900.01, OsR498G0101720400.01, OsR498G0101740200.01, OsR498G0101788000.01, OsR498G0101804400.01, OsR498G0101926500.01, OsR498G0102015300.01,
OsR498G0102054200.01, OsR498G0102066400.01, OsR498G0102154700.01, OsR498G0102168600.01, OsR498G0102197300.01, OsR498G0102220900.01, OsR498G0102221700.01, OsR498G0102239800.01, OsR498G0102261800.01, OsR498G0102265800.01, OsR498G0102300200.01, OsR498G0102346100.01, OsR498G0102396600.01, OsR498G0102469100.01, OsR498G0102500100.01, OsR498G0102502800.01, OsR498G0102526000.01, OsR498G0102537700.01, OsR498G0102547300.01, OsR498G0102548800.01, OsR498G0102580600.01, OsR498G0102620000.01, OsR498G0102694000.01, OsR498G0102742000.01, OsR498G0102745400.01,
OsR498G0102764100.01, OsR498G0102775500.01, OsR498G0102782500.01, OsR498G0202802200.01, OsR498G0202802400.01, OsR498G0202843000.01, OsR498G0202863500.01, OsR498G0202888400.01, OsR498G0203019400.01, OsR498G0203029600.01, OsR498G0203043400.01, OsR498G0203053100.01, OsR498G0203103600.01, OsR498G0203292500.01, OsR498G0203329000.01, OsR498G0203331500.01, OsR498G0203364900.01, OsR498G0203366500.01, OsR498G0203368500.01, OsR498G0203391400.01, OsR498G0203461800.01, OsR498G0203835200.01, OsR498G0203893700.01, OsR498G0203981000.01, OsR498G0204023600.01,
OsR498G0204080800.01, OsR498G0204113000.01, OsR498G0204121600.01, OsR498G0204140800.01, OsR498G0204154900.01, OsR498G0204155200.01, OsR498G0204155600.01, OsR498G0204171000.01, OsR498G0204183400.01, OsR498G0204238100.01, OsR498G0204362400.01, OsR498G0204397200.01, OsR498G0204510200.01, OsR498G0204517300.01, OsR498G0204531800.01, OsR498G0204552000.01, OsR498G0204572100.01, OsR498G0204575600.01, OsR498G0204583300.01, OsR498G0204583700.01, OsR498G0204618400.01, OsR498G0204625900.01, OsR498G0204690300.01, OsR498G0204711700.01, OsR498G0204725800.01,
OsR498G0204732200.01, OsR498G0204753500.01, OsR498G0204766600.01, OsR498G0204783800.01, OsR498G0204812100.01, OsR498G0204846000.01, OsR498G0204907700.01, OsR498G0204916600.01, OsR498G0204917500.01, OsR498G0205020500.01, OsR498G0305090400.01, OsR498G0305147500.01, OsR498G0305186800.01, OsR498G0305237600.01, OsR498G0305237800.01, OsR498G0305309500.01, OsR498G0305353100.01, OsR498G0305426900.01, OsR498G0305430600.01, OsR498G0305442700.01, OsR498G0305516600.01, OsR498G0305520600.01, OsR498G0305525500.01, OsR498G0305546400.01, OsR498G0305598800.01,
OsR498G0305643000.01, OsR498G0305655100.01, OsR498G0305674500.01, OsR498G0305720700.01, OsR498G0305748000.01, OsR498G0305840900.01, OsR498G0305855900.01, OsR498G0305912900.01, OsR498G0305953600.01, OsR498G0305969400.01, OsR498G0305988500.01, OsR498G0306118900.01, OsR498G0306236100.01, OsR498G0306246300.01, OsR498G0306247200.01, OsR498G0306247800.01, OsR498G0306545400.01, OsR498G0306593100.01, OsR498G0306594300.01, OsR498G0306594700.01, OsR498G0306596100.01, OsR498G0306610500.01, OsR498G0306704600.01, OsR498G0306759300.01, OsR498G0306792100.01,
OsR498G0306805600.01, OsR498G0306812400.01, OsR498G0306917700.01, OsR498G0306943300.01, OsR498G0307172900.01, OsR498G0307188200.01, OsR498G0307189500.01, OsR498G0307259300.01, OsR498G0307285100.01, OsR498G0407426700.01, OsR498G0407663700.01, OsR498G0408222600.01, OsR498G0408447200.01, OsR498G0408554900.01, OsR498G0408559900.01, OsR498G0408590100.01, OsR498G0408663800.01, OsR498G0408778500.01, OsR498G0408807500.01, OsR498G0408815100.01, OsR498G0408856000.01, OsR498G0408952600.01, OsR498G0409033400.01, OsR498G0409099000.01, OsR498G0409107500.01,
OsR498G0409138800.01, OsR498G0409144200.01, OsR498G0409168400.01, OsR498G0409185900.01, OsR498G0409190600.01, OsR498G0409198900.01, OsR498G0409199100.01, OsR498G0409199300.01, OsR498G0409200000.01, OsR498G0409228800.01, OsR498G0409323700.01, OsR498G0409362700.01, OsR498G0409379800.01, OsR498G0409381900.01, OsR498G0409456400.01, OsR498G0409458500.01, OsR498G0409478600.01, OsR498G0409499500.01, OsR498G0409516700.01, OsR498G0409522400.01, OsR498G0509569400.01, OsR498G0509583500.01, OsR498G0509592000.01, OsR498G0509610500.01, OsR498G0509629300.01,
OsR498G0509643900.01, OsR498G0509713200.01, OsR498G0509739800.01, OsR498G0509766800.01, OsR498G0509799000.01, OsR498G0509830800.01, OsR498G0509856700.01, OsR498G0509872900.01, OsR498G0509996000.01, OsR498G0510111700.01, OsR498G0510125400.01, OsR498G0510624200.01, OsR498G0510650500.01, OsR498G0510790000.01, OsR498G0510878700.01, OsR498G0510989100.01, OsR498G0511000600.01, OsR498G0511020500.01, OsR498G0511042100.01, OsR498G0511080200.01, OsR498G0511097400.01, OsR498G0511130900.01, OsR498G0511161700.01, OsR498G0511216700.01, OsR498G0511293700.01,
OsR498G0511303700.01, OsR498G0511346000.01, OsR498G0511348700.01, OsR498G0511371600.01, OsR498G0511445100.01, OsR498G0511459500.01, OsR498G0611467300.01, OsR498G0611470900.01, OsR498G0611549100.01, OsR498G0611557700.01, OsR498G0611647900.01, OsR498G0611676600.01, OsR498G0611681600.01, OsR498G0611685200.01, OsR498G0611729500.01, OsR498G0611736400.01, OsR498G0611745700.01, OsR498G0611761500.01, OsR498G0611762600.01, OsR498G0611865600.01, OsR498G0611870400.01, OsR498G0611907700.01, OsR498G0611939200.01, OsR498G0611947800.01, OsR498G0611948000.01,
OsR498G0611967700.01, OsR498G0612000300.01, OsR498G0612093400.01, OsR498G0612244900.01, OsR498G0612387100.01, OsR498G0612534900.01, OsR498G0612589000.01, OsR498G0612592600.01, OsR498G0612688700.01, OsR498G0612689800.01, OsR498G0612695100.01, OsR498G0612697700.01, OsR498G0612917400.01, OsR498G0613070300.01, OsR498G0613077500.01, OsR498G0613108700.01, OsR498G0613163400.01, OsR498G0613173300.01, OsR498G0613194900.01, OsR498G0613234400.01, OsR498G0613236200.01, OsR498G0613284500.01, OsR498G0613309900.01, OsR498G0613325800.01, OsR498G0713357600.01,
OsR498G0713503800.01, OsR498G0713503900.01, OsR498G0713506300.01, OsR498G0713558500.01, OsR498G0713584800.01, OsR498G0713585800.01, OsR498G0713924700.01, OsR498G0713981800.01, OsR498G0714085700.01, OsR498G0714086300.01, OsR498G0714183600.01, OsR498G0714245100.01, OsR498G0714255400.01, OsR498G0714302100.01, OsR498G0714374000.01, OsR498G0714575800.01, OsR498G0714617100.01, OsR498G0714657900.01, OsR498G0714699700.01, OsR498G0714786700.01, OsR498G0714787300.01, OsR498G0714864800.01, OsR498G0714877700.01, OsR498G0714892500.01, OsR498G0714892700.01,
OsR498G0714899400.01, OsR498G0715011900.01, OsR498G0815032000.01, OsR498G0815055900.01, OsR498G0815063500.01, OsR498G0815132500.01, OsR498G0815252800.01, OsR498G0815285200.01, OsR498G0815485200.01, OsR498G0815515100.01, OsR498G0815565000.01, OsR498G0815593800.01, OsR498G0815943800.01, OsR498G0815951700.01, OsR498G0815952700.01, OsR498G0816084700.01, OsR498G0816100800.01, OsR498G0816159700.01, OsR498G0816195500.01, OsR498G0816212000.01, OsR498G0816220500.01, OsR498G0816279200.01, OsR498G0816335900.01, OsR498G0816373600.01, OsR498G0816379300.01,
OsR498G0816398100.01, OsR498G0816544900.01, OsR498G0816551500.01, OsR498G0816577900.01, OsR498G0816584800.01, OsR498G0816621000.01, OsR498G0916682700.01, OsR498G0916888600.01, OsR498G0916892000.01, OsR498G0916893600.01, OsR498G0916894000.01, OsR498G0916926100.01, OsR498G0917001700.01, OsR498G0917012600.01, OsR498G0917147300.01, OsR498G0917151800.01, OsR498G0917287700.01, OsR498G0917310300.01, OsR498G0917340000.01, OsR498G0917441100.01, OsR498G0917469500.01, OsR498G0917469700.01, OsR498G0917471500.01, OsR498G0917471700.01, OsR498G0917473300.01,
OsR498G0917473600.01, OsR498G0917523000.01, OsR498G0917597900.01, OsR498G0917651200.01, OsR498G0917654200.01, OsR498G0917709100.01, OsR498G0917712000.01, OsR498G0917787500.01, OsR498G0917792900.01, OsR498G0917826400.01, OsR498G0917858700.01, OsR498G0917879400.01, OsR498G0917889400.01, OsR498G0917945400.01, OsR498G0917945800.01, OsR498G0917960200.01, OsR498G1018319700.01, OsR498G1018368400.01, OsR498G1018374100.01, OsR498G1018787300.01, OsR498G1018788500.01, OsR498G1018809400.01, OsR498G1018814700.01, OsR498G1018862000.01, OsR498G1018946600.01,
OsR498G1018993300.01, OsR498G1019059200.01, OsR498G1019099500.01, OsR498G1019128500.01, OsR498G1019214900.01, OsR498G1119292600.01, OsR498G1119301300.01, OsR498G1119309400.01, OsR498G1119332300.01, OsR498G1119420800.01, OsR498G1119762000.01, OsR498G1119764400.01, OsR498G1120082900.01, OsR498G1120184700.01, OsR498G1120466900.01, OsR498G1120490700.01, OsR498G1220790100.01, OsR498G1220799400.01, OsR498G1220808300.01, OsR498G1220816200.01, OsR498G1220832400.01, OsR498G1220920300.01, OsR498G1220943200.01, OsR498G1221295000.01, OsR498G1221297000.01,
OsR498G1221338800.01, OsR498G1221433700.01, OsR498G1221448500.01, OsR498G1221853700.01, OsR498G1221907400.01, OsR498G1221958400.01, OsR498G1222033000.01, OsR498G1222034100.01, OsR498G1222049900.01, OsR498G1222069000.01, OsR498G1222156200.01, OsR498G1222171700.01, OsR498G1222174200.01

Deconjugation (66):
OsR498G0100668700.01, OsR498G0100920600.01, OsR498G0101279600.01, OsR498G0101958800.01, OsR498G0102070400.01, OsR498G0102525600.01, OsR498G0203027300.01, OsR498G0203046000.01, OsR498G0203091200.01, OsR498G0203317100.01, OsR498G0204160200.01, OsR498G0204442100.01, OsR498G0204910200.01, OsR498G0204929900.01, OsR498G0204998600.01, OsR498G0205017400.01, OsR498G0205026100.01, OsR498G0305122600.01, OsR498G0305367400.01, OsR498G0305374900.01, OsR498G0305398000.01, OsR498G0305635900.01, OsR498G0306177300.01, OsR498G0307400600.01, OsR498G0408533300.01,
OsR498G0408582200.01, OsR498G0408583500.01, OsR498G0408677600.01, OsR498G0409018500.01, OsR498G0409293700.01, OsR498G0409376000.01, OsR498G0409407100.01, OsR498G0409455400.01, OsR498G0409462600.01, OsR498G0509992300.01, OsR498G0511161300.01, OsR498G0611735600.01, OsR498G0612360300.01, OsR498G0613081600.01, OsR498G0613145900.01, OsR498G0713560700.01, OsR498G0713574100.01, OsR498G0714337200.01, OsR498G0714896900.01, OsR498G0815085300.01, OsR498G0816310400.01, OsR498G0816398400.01, OsR498G0816425700.01, OsR498G0816500700.01, OsR498G0816502800.01,
OsR498G0816541400.01, OsR498G0917638000.01, OsR498G0917721300.01, OsR498G0917766200.01, OsR498G1018191000.01, OsR498G1018887500.01, OsR498G1119278000.01, OsR498G1119616200.01, OsR498G1120126500.01, OsR498G1120395200.01, OsR498G1120520600.01, OsR498G1220788600.01, OsR498G1221325900.01, OsR498G1221646900.01, OsR498G1222073100.01, OsR498G1222128900.01

Membrane-associated degradation (37):
OsR498G0611490500.01, OsR498G0305611700.01, OsR498G0816078200.01, OsR498G0510715700.01, OsR498G0509900800.01, OsR498G0713434800.01, OsR498G0613052600.01, OsR498G0408716900.01, OsR498G0307043300.01, OsR498G0203160100.01, OsR498G0816541400.01, OsR498G0613020400.01, OsR498G0307377000.01, OsR498G0203089100.01, OsR498G0714357500.01, OsR498G0100990900.01, OsR498G0409129500.01, OsR498G1019122600.01, OsR498G1018799900.01, OsR498G0305242000.01, OsR498G0408834700.01, OsR498G0100164200.01, OsR498G0816133900.01, OsR498G0917421300.01, OsR498G0102300200.01,
OsR498G1019056600.01, OsR498G0511161200.01, OsR498G0203098300.01, OsR498G0612204600.01, OsR498G0305175200.01, OsR498G0408788500.01, OsR498G0306250100.01, OsR498G0714864800.01, OsR498G0917738000.01, OsR498G0510989100.01, OsR498G0612055700.01, OsR498G0409242100.01

26S (56):
OsR498G0612915100.01, OsR498G0509895300.01, OsR498G0203187400.01, OsR498G0510696700.01, OsR498G0715009600.01, OsR498G0204383100.01, OsR498G0917872700.01, OsR498G0612887100.01, OsR498G0917767700.01, OsR498G0511086400.01, OsR498G0202967300.01, OsR498G0204963000.01, OsR498G0204842000.01, OsR498G0815464500.01, OsR498G0100622100.01, OsR498G1120508800.01, OsR498G0409432700.01, OsR498G0917887000.01, OsR498G0611759900.01, OsR498G0408648100.01, OsR498G0611703100.01, OsR498G0306859400.01, OsR498G0102192900.01, OsR498G0613046600.01, OsR498G0611712500.01,
OsR498G0613251400.01, OsR498G0511451400.01, OsR498G0611686100.01, OsR498G0204247700.01, OsR498G0203165400.01, OsR498G0611642800.01, OsR498G0714748200.01, OsR498G0613267600.01, OsR498G0305555000.01, OsR498G0714154800.01, OsR498G1018121400.01, OsR498G0816580100.01, OsR498G0101102800.01, OsR498G0307375200.01, OsR498G0204898000.01, OsR498G0917161300.01, OsR498G0408787500.01, OsR498G0917796800.01, OsR498G0714535000.01, OsR498G0305452300.01, OsR498G0305759700.01, OsR498G0306069500.01, OsR498G0611599800.01, OsR498G0816510300.01, OsR498G0305329000.01,
OsR498G0306432300.01, OsR498G0409250600.01, OsR498G0202912300.01, OsR498G0203583700.01, OsR498G0816584000.01, OsR498G0203101400.01

MapMan bin: Protein homeostasis > ubiquitin-proteasome system
Identifier: 19.2
Parent bin: Protein homeostasis
Child terms with annotated genes: Protein homeostasis > ubiquitin-proteasome system > N-degron pathways (30); Protein homeostasis > ubiquitin-proteasome system > ubiquitin-fold protein conjugation (413); Protein homeostasis > ubiquitin-proteasome system > ubiquitin-fold protein deconjugation (66); Protein homeostasis > ubiquitin-proteasome system > membrane-associated protein degradation (37); Protein homeostasis > ubiquitin-proteasome system > 26S proteasome (56)
